Pathway: Tyrosine metabolism - Acidipropionibacterium virtanenii
KEGG pathway acij00350
Organism: Acidipropionibacterium virtanenii (Prokaryotes > Bacteria > Actinomycetota > Acidipropionibacterium)
The steps and any description are KEGG's general ones. This genome's genes are matched to them by orthology.
Class: Metabolism > Amino acid metabolism

## Reactions
  L-Tyrosine <=> 3-(4-Hydroxyphenyl)pyruvate. L-Tyrosine + 2-Oxoglutarate <=> 3-(4-Hydroxyphenyl)pyruvate + L-Glutamate (R00734, EC 2.6.1.9). Catalysed by histidinol-phosphate aminotransferase: hisC (JS278_01600), pat (JS278_00070).
  Tyramine => 4-Hydroxyphenylacetaldehyde. Tyramine + H2O + Oxygen <=> 4-Hydroxyphenylacetaldehyde + Ammonia + Hydrogen peroxide (R02382, EC 1.4.3.4). Catalysed by monoamine oxidase: aofH (JS278_00629).
  Maleylpyruvate <=> 3-Fumarylpyruvate (R03868, EC 5.2.1.4). Catalysed by maleylpyruvate isomerase: JS278_02017.
  Succinate semialdehyde => Succinate. Succinate semialdehyde + NAD+ + H2O <=> Succinate + NADH + H+ (R00713, EC 1.2.1.16). Catalysed by succinate-semialdehyde dehydrogenase / glutarate-semialdehyde dehydrogenase: gabD1 (JS278_00203), sad (JS278_03073), gabD2 (JS278_00160).
  Succinate semialdehyde => Succinate. Succinate semialdehyde + NADP+ + H2O <=> Succinate + NADPH + H+ (R00714, EC 1.2.1.16, 1.2.1.79). Catalysed by succinate-semialdehyde dehydrogenase / glutarate-semialdehyde dehydrogenase: gabD1, sad, gabD2.
  Dopamine => 3,4-Dihydroxyphenylacetaldehyde. Dopamine + H2O + Oxygen <=> 3,4-Dihydroxyphenylacetaldehyde + Ammonia + Hydrogen peroxide (R04300, EC 1.4.3.4). Catalysed by monoamine oxidase: aofH.
  3-Methoxytyramine => 3-Methoxy-4-hydroxyphenylacetaldehyde. 3-Methoxytyramine + H2O + Oxygen <=> 3-Methoxy-4-hydroxyphenylacetaldehyde + Hydrogen peroxide + Ammonia (R04890, EC 1.4.3.4). Catalysed by monoamine oxidase: aofH.
  L-Noradrenaline => 3,4-Dihydroxymandelaldehyde. L-Noradrenaline + H2O + Oxygen <=> 3,4-Dihydroxymandelaldehyde + Ammonia + Hydrogen peroxide (R02532, EC 1.4.3.4). Catalysed by monoamine oxidase: aofH.
  L-Normetanephrine => 3-Methoxy-4-hydroxyphenylglycolaldehyde. L-Normetanephrine + H2O + Oxygen <=> 3-Methoxy-4-hydroxyphenylglycolaldehyde + Ammonia + Hydrogen peroxide (R04893, EC 1.4.3.4). Catalysed by monoamine oxidase: aofH.
  L-Adrenaline => 3,4-Dihydroxymandelaldehyde. L-Adrenaline + H2O + Oxygen <=> 3,4-Dihydroxymandelaldehyde + Methylamine + Hydrogen peroxide (R02919, EC 1.4.3.4). Catalysed by monoamine oxidase: aofH.
  L-Metanephrine => 3-Methoxy-4-hydroxyphenylglycolaldehyde. L-Metanephrine + H2O + Oxygen <=> 3-Methoxy-4-hydroxyphenylglycolaldehyde + Hydrogen peroxide + Methylamine (R04894, EC 1.4.3.4). Catalysed by monoamine oxidase: aofH.
